Organism: Streptococcus salivarius. Proteins placed by automatic annotation (unreviewed entries).

Other members. Genes: pyrE (Q1KRA7)

Pathway: UMP biosynthesis via de novo pathway (pyrimidine metabolism) in Streptococcus salivarius.
